Pathway: Drug metabolism - other enzymes - Phycodurus eques (leafy seadragon)
KEGG pathway pee00983
Organism: Phycodurus eques (leafy seadragon) (Eukaryotes > Animals > Fishes > other Teleostei)
Projected from a reference pathway through KEGG orthologs, so not all of it need apply to this organism.
Class: Metabolism > Xenobiotics biodegradation and metabolism

Reactions
  5'-Deoxy-5-fluorocytidine => Doxifluridine (JP19/INN). 5'-Deoxy-5-fluorocytidine + H2O <=> 5'-Deoxy-5-fluorouridine + Ammonia (R08221, EC 3.5.4.5). Catalysed by cytidine deaminase: cdab (133408877).
  Doxifluridine (JP19/INN) => Fluorouracil (JP19/USP/INN). 5'-Deoxy-5-fluorouridine + Orthophosphate <=> 5-FU + 5-Deoxyribose-1-phosphate (R08222, EC 2.4.2.4). Catalysed by thymidine phosphorylase: tymp (133397532).
  Fluorouracil (JP19/USP/INN) => 5,6-Dihydro-5-fluorouracil. 5-FU + NADPH + H+ <=> 5,6-Dihydro-5-fluorouracil + NADP+ (R08226, EC 1.3.1.2). Catalysed by dihydropyrimidine dehydrogenase (NADP+): dpydb (133411646).
  5,6-Dihydro-5-fluorouracil => alpha-Fluoro-beta-ureidopropionic acid. 5,6-Dihydro-5-fluorouracil + H2O <=> alpha-Fluoro-beta-ureidopropionic acid (R08227, EC 3.5.2.2). Catalysed by dihydropyrimidinase: dpys (133401981).
  alpha-Fluoro-beta-ureidopropionic acid => alpha-Fluoro-beta-alanine. alpha-Fluoro-beta-ureidopropionic acid + H2O <=> alpha-Fluoro-beta-alanine + CO2 + Ammonia (R08228, EC 3.5.1.6). Catalysed by beta-ureidopropionase: upb1 (133400359).
  Fluorouracil (JP19/USP/INN) <=> 5-Fluorouridine. 5-FU + alpha-D-Ribose 1-phosphate <=> 5-Fluorouridine + Orthophosphate (R08229, EC 2.4.2.3). Catalysed by uridine phosphorylase: upp1 (133402156), upp2 (133410576).
  5-Fluorouridine => 5-Fluorouridine monophosphate. 5-Fluorouridine + ATP <=> 5-Fluorouridine monophosphate + ADP (R08232, EC 2.7.1.48). Catalysed by uridine kinase: uck2b (133412152), uckl1a (133401319), 133413544, uck1 (133413687), si:ch211-243j20.2 (133416920).
  5-Fluorouridine monophosphate => 5-Fluorouridine diphosphate. ATP + 5-Fluorouridine monophosphate <=> ADP + 5-Fluorouridine diphosphate (R11891, EC 2.7.4.14). Catalysed by UMP-CMP kinase: cmpk1 (133411806).
  5-Fluorouridine diphosphate => 5-Fluorodeoxyuridine diphosphate. 5-Fluorodeoxyuridine diphosphate + Thioredoxin disulfide + H2O <=> 5-Fluorouridine diphosphate + Thioredoxin (R11893, EC 1.17.4.1). Catalysed by ribonucleoside-diphosphate reductase subunit M1: rrm1 (133405267); ribonucleoside-diphosphate reductase subunit M2: rrm2b (133395511), 133416817, 133416818.
  5-Fluorodeoxyuridine diphosphate => 5-Fluorodeoxyuridine triphosphate. ATP + 5-Fluorodeoxyuridine diphosphate <=> ADP + 5-Fluorodeoxyuridine triphosphate (R11895, EC 2.7.4.6). Catalysed by nucleoside-diphosphate kinase: 133395154, nme3 (133414766), nme4 (133415110), nme6 (133416987), nme7 (133405855).
  5-Fluorodeoxyuridine triphosphate => 5-Fluorodeoxyuridine monophosphate. 5-Fluorodeoxyuridine triphosphate + H2O <=> 5-Fluorodeoxyuridine monophosphate + Diphosphate (R11896, EC 3.6.1.23). Catalysed by dUTP diphosphatase: dut (133399347).
  5-Fluorodeoxyuridine monophosphate => 5-Fluorodeoxyuridine diphosphate. ATP + 5-Fluorodeoxyuridine monophosphate <=> ADP + 5-Fluorodeoxyuridine diphosphate (R11892, EC 2.7.4.14). Catalysed by UMP-CMP kinase: cmpk1.
  5-Fluorouridine diphosphate => 5-Fluorouridine triphosphate. ATP + 5-Fluorouridine diphosphate <=> ADP + 5-Fluorouridine triphosphate (R11894, EC 2.7.4.6). Catalysed by nucleoside-diphosphate kinase: 133395154, nme3, nme4, nme6, nme7.
  Fluorouracil (JP19/USP/INN) <=> Floxuridine (USP/INN). 5-FU + 2-Deoxy-D-ribose 1-phosphate <=> 5-Fluorodeoxyuridine + Orthophosphate (R08230, EC 2.4.2.4). Catalysed by thymidine phosphorylase: tymp.
  Floxuridine (USP/INN) => 5-Fluorodeoxyuridine monophosphate. 5-Fluorodeoxyuridine + ATP <=> 5-Fluorodeoxyuridine monophosphate + ADP (R08233, EC 2.7.1.21). Catalysed by thymidine kinase: tk1 (133403536).
  Fluorouracil (JP19/USP/INN) => 5-Fluorouridine monophosphate. 5-FU + 5-Phospho-alpha-D-ribose 1-diphosphate <=> 5-Fluorouridine monophosphate + Diphosphate (R08231, EC 2.4.2.10). Catalysed by uridine monophosphate synthetase: umps (133410522).
  Mercaptopurine (INN) => 6-Thiourate. 6-Mercaptopurine + 2 H2O + 2 Oxygen <=> 6-Thiourate + 2 Hydrogen peroxide (R08235, EC 1.17.3.2). Catalysed by xanthine dehydrogenase/oxidase: xdh (133406575).
  Mercaptopurine (INN) => 6-Methylmercaptopurine. 6-Mercaptopurine + S-Adenosyl-L-methionine <=> 6-Methylmercaptopurine + S-Adenosyl-L-homocysteine (R08236, EC 2.1.1.67). Catalysed by thiopurine S-methyltransferase: 133395654.
  6-Methylmercaptopurine => 6-Methylthiopurine 5'-monophosphate ribonucleotide. 6-Methylmercaptopurine + 5-Phospho-alpha-D-ribose 1-diphosphate <=> 6-Methylthiopurine 5'-monophosphate ribonucleotide + Diphosphate (R08238, EC 2.4.2.8). Catalysed by hypoxanthine phosphoribosyltransferase: hprt1 (133407867), 133402622.
  Mercaptopurine (INN) => 6-Thioinosine-5'-monophosphate. 6-Mercaptopurine + 5-Phospho-alpha-D-ribose 1-diphosphate <=> 6-Thioinosine-5'-monophosphate + Diphosphate (R08237, EC 2.4.2.8). Catalysed by hypoxanthine phosphoribosyltransferase: hprt1, 133402622.
  6-Thioinosine-5'-monophosphate => 6-Methylthiopurine 5'-monophosphate ribonucleotide. 6-Thioinosine-5'-monophosphate + S-Adenosyl-L-methionine <=> 6-Methylthiopurine 5'-monophosphate ribonucleotide + S-Adenosyl-L-homocysteine (R08239, EC 2.1.1.67). Catalysed by thiopurine S-methyltransferase: 133395654.
  6-Thioinosine-5'-monophosphate => 6-Thioxanthine 5'-monophosphate. 6-Thioinosine-5'-monophosphate + NAD+ + H2O <=> 6-Thioxanthine 5'-monophosphate + NADH + H+ (R08240, EC 1.1.1.205). Catalysed by IMP dehydrogenase: impdh1a (133403139), impdh1b (133397254), impdh2 (133404422).
  6-Thioxanthine 5'-monophosphate => 6-Thioguanosine monophosphate. 6-Thioxanthine 5'-monophosphate + ATP + L-Glutamine + H2O <=> 6-Thioguanosine monophosphate + AMP + Diphosphate + L-Glutamate (R08244, EC 6.3.5.2). Catalysed by GMP synthase (glutamine-hydrolysing): gmps (133405301).
  6-Thioguanosine monophosphate => 6-Methylthioguanosine monophosphate. 6-Thioguanosine monophosphate + S-Adenosyl-L-methionine <=> 6-Methylthioguanosine monophosphate + S-Adenosyl-L-homocysteine (R08246, EC 2.1.1.67). Catalysed by thiopurine S-methyltransferase: 133395654.
  6-Mercaptopurine ribonucleoside triphosphate => 6-Thioinosine-5'-monophosphate. 6-Mercaptopurine ribonucleoside triphosphate + H2O <=> 6-Thioinosine-5'-monophosphate + Diphosphate (R08243, EC 3.6.1.66). Catalysed by XTP/dITP diphosphohydrolase: itpa (133406687).
  Tioguanine (INN) => 6-Thioguanosine monophosphate. Thioguanine + 5-Phospho-alpha-D-ribose 1-diphosphate <=> 6-Thioguanosine monophosphate + Diphosphate (R08245, EC 2.4.2.8). Catalysed by hypoxanthine phosphoribosyltransferase: hprt1, 133402622.
  Isoniazid (JP19/USP/INN) => N-Acetylisoniazid. Acetyl-CoA + Isoniazid <=> CoA + N-Acetylisoniazid (R08248, EC 2.3.1.5). Catalysed by arylamine N-acetyltransferase: 133397884.
  Acetylhydrazine => N,N'-Diacetylhydrazine. Acetyl-CoA + Acetylhydrazine <=> CoA + N,N'-Diacetylhydrazine (R08250, EC 2.3.1.5). Catalysed by arylamine N-acetyltransferase: 133397884.
  Hydrazine => Acetylhydrazine. Acetyl-CoA + Hydrazine <=> CoA + Acetylhydrazine (R11902, EC 2.3.1.5). Catalysed by arylamine N-acetyltransferase: 133397884.
  Hepatotoxins => R-S-Glutathione. Hepatotoxins + Glutathione <=> R-S-Glutathione (R11905, EC 2.5.1.18). Catalysed by glutathione S-transferase: gstt1a (133400229), 133400441, 133395450, 133395452, mgst3b (133412893), 133409431, 133409432, 133397399, 133397400, gsta.1 (133409797), mgst3a (133411561).
  SN-38 => SN38 glucuronide. SN-38 + UDP-glucuronate <=> SN38 glucuronide + UDP (R08259, EC 2.4.1.17). Catalysed by glucuronosyltransferase: 133400171, 133411696, 133400658, 133402815, 133415602, 133397569, ugt5g1 (133397749), 133410792, 133416380, 133399424, 133397562.
  SN38 glucuronide => SN-38. SN38 glucuronide + H2O <=> SN-38 + D-Glucuronate (R08260, EC 3.2.1.31). Catalysed by beta-glucuronidase: gusb (133416472).

Compounds on the reference map, across all species
NAD+; NADP+; R-S-Glutathione; 6-Mercaptopurine; 5-Fluorodeoxyuridine monophosphate; 6-Thioinosine-5'-monophosphate; Hydrazine; Fluoroacetate; Azathioprine; Isoniazid; Isonicotinic acid; Acetylhydrazine; N-Acetylisoniazid; Thioguanine; 5-FU; SN-38; SN38 glucuronide; 5-Fluorodeoxyuridine; Capecitabine; Tegafur; 5'-Deoxy-5-fluorouridine; Carmofur; APC; NPC; 6-Thiourate; 6-Methylmercaptopurine; 6-Methylthiopurine 5'-monophosphate ribonucleotide; 6-Mercaptopurine ribonucleoside 5'-diphosphate; 6-Mercaptopurine ribonucleoside triphosphate; 6-Thioxanthine 5'-monophosphate; 6-Thioguanosine monophosphate; 6-Methylthioguanosine monophosphate; 1-Methyl-4-nitroimidazole; N,N'-Diacetylhydrazine; Isonicotinylglycine; Isoniazid pyruvate; Isoniazid alpha-ketoglutaric acid; 5,6-Dihydro-5-fluorouracil; alpha-Fluoro-beta-ureidopropionic acid; alpha-Fluoro-beta-alanine; 5-Fluorouridine; 5-Fluorouridine monophosphate; 5'-Deoxy-5-fluorocytidine; Irinotecan; 5-Fluorouridine diphosphate; 5-Fluorouridine triphosphate; 5-Fluorodeoxyuridine diphosphate; 5-Fluorodeoxyuridine triphosphate; Isonicotinoyl radical; Hepatotoxins; Isonicotinoyl-NAD adduct; Isonicotinoyl-NADP adduct
